Subunit: MARVELD2
Organism: Homo sapiens

Predicted complexes listed under this subunit:
- CTBS, MARVELD2 [hu.MAP2]
- MARVELD2, TTL, SPMAP2 [hu.MAP3]